Organism: Achromobacter xylosoxidans A8, genome GCF_000165835.1 (Betaproteobacteria); 3 of 4 orthologous groups of one pathway present.

- FhaC, Two-partner (type Vb) secretion system  protein, HlyB/FhaC/ShlB/HecB family (COG2831): AXYL_RS21115 (WP_013394891.1, 568 aa), AXYL_RS22075 (WP_013395084.1, 553 aa), AXYL_RS29900 (WP_041654441.1, 544 aa)
- TamB, Autotransporter translocation and assembly protein TamB (COG2911): AXYL_RS21110 (WP_013394890.1, 5066 aa), AXYL_RS27955 (WP_049797961.1, 1222 aa)
- Hia, Type Vc autotransporter adhesin, Ata/Hia family (COG5295): AXYL_RS06305 (WP_148260583.1, 473 aa), AXYL_RS34310 (WP_013393097.1, 1790 aa)
Not found in this genome: EstA (COG5571)

Pathway or system: Type V secretion system.
